Organism: Altericroceibacterium indicum. Proteins placed by automatic annotation (unreviewed entries).

Member: molybdopterin synthase (EC 2.8.1.12). Genes: GRI39_00375 (A0A845A6U0)
  2 [molybdopterin-synthase sulfur-carrier protein]-C-terminal-Gly-aminoethanethioate + cyclic pyranopterin phosphate + H2O = molybdopterin + 2 [molybdopterin-synthase sulfur-carrier protein]-C-terminal Gly-Gly + 2 H(+) [RHEA:26333]
Member: molybdopterin molybdotransferase (EC 2.10.1.1). Genes: GRI39_04405 (A0A845A9R6)
  adenylyl-molybdopterin + molybdate = Mo-molybdopterin + AMP + H(+) [RHEA:35047]
Member: GTP 3',8-cyclase (EC 4.1.99.22). Genes: moaA (GRI39_00365, A0A845A5F5)
  GTP + AH2 + S-adenosyl-L-methionine = (8S)-3',8-cyclo-7,8-dihydroguanosine 5'-triphosphate + 5'-deoxyadenosine + L-methionine + A + H(+) [RHEA:49576]
Member: cyclic pyranopterin monophosphate synthase (EC 4.6.1.17). Genes: moaC (GRI39_04400, A0A845A903)
  (8S)-3',8-cyclo-7,8-dihydroguanosine 5'-triphosphate = cyclic pyranopterin phosphate + diphosphate [RHEA:49580]
Other members. Genes: moaB (GRI39_04750, A0A845A980)

Pathway: molybdopterin biosynthesis (cofactor biosynthesis) in Altericroceibacterium indicum.
